7,8-dihydroneopterin triphosphate biosynthesis in Pontibacter burrus

Class: Cofactor biosynthesis. Proteins placed by automatic annotation (unreviewed entries).

Sub-pathway: 7,8-dihydroneopterin triphosphate from GTP
Step 1 of 1: GTP cyclohydrolase I (EC 3.5.4.16). Genes: folE (GXP69_10735, A0A6B3LQQ0)
  GTP + H2O = 7,8-dihydroneopterin 3'-triphosphate + formate + H(+) [RHEA:17473]
